Adenosylcobalamin biosynthesis in Pseudobacteroides cellulosolvens ATCC 35603 = DSM 2933

Class: Cofactor biosynthesis. Proteins placed by automatic annotation (unreviewed entries).

Sub-pathway: cob(II)yrinate a,c-diamide from sirohydrochlorin (anaerobic route)
Step 6 of 10: cobalt-precorrin-5B (C(1))-methyltransferase (EC 2.1.1.195). Genes: cbiD (Bccel_3284, A0A0L6JQE5)
  Co-precorrin-5B + S-adenosyl-L-methionine = Co-precorrin-6A + S-adenosyl-L-homocysteine [RHEA:26285]
Step 10 of 10: cobyrinate a,c-diamide synthase (glutamine-hydrolyzing) (EC 6.3.5.11). Genes: cbiA (Bccel_3269, A0A0L6JQD1)
  cob(II)yrinate + 2 L-glutamine + 2 ATP + 2 H2O = cob(II)yrinate a,c diamide + 2 L-glutamate + 2 ADP + 2 phosphate + 2 H(+) [RHEA:26289]

Sub-pathway: adenosylcobalamin from cob(II)yrinate a,c-diamide
Step 5 of 7: adenosylcobinamide-phosphate guanylyltransferase (EC 2.7.7.62); adenosylcobinamide kinase (EC 2.7.1.156). Genes: Bccel_2108 (A0A0L6JM62), Bccel_3265 (A0A0L6JQC8)
  adenosylcob(III)inamide phosphate + GTP + H(+) = adenosylcob(III)inamide-GDP + diphosphate [RHEA:22712]
  adenosylcob(III)inamide + GTP = adenosylcob(III)inamide phosphate + GDP + H(+) [RHEA:15765]
  adenosylcob(III)inamide + ATP = adenosylcob(III)inamide phosphate + ADP + H(+) [RHEA:15769]
Step 7 of 7: adenosylcobinamide-GDP ribazoletransferase (EC 2.7.8.26). Genes: cobS (Bccel_2107, A0A0L6JN94)
  alpha-ribazole + adenosylcob(III)inamide-GDP = adenosylcob(III)alamin + GMP + H(+) [RHEA:16049]
  alpha-ribazole 5'-phosphate + adenosylcob(III)inamide-GDP = adenosylcob(III)alamin 5'-phosphate + GMP + H(+) [RHEA:23560]
Step 7 of 7: adenosylcobinamide-GDP ribazoletransferase (EC 2.7.8.26). Genes: cobS (Bccel_3264, A0A0L6JQC6)
  alpha-ribazole 5'-phosphate + adenosylcob(III)inamide-GDP = adenosylcob(III)alamin 5'-phosphate + GMP + H(+) [RHEA:23560]
  alpha-ribazole + adenosylcob(III)inamide-GDP = adenosylcob(III)alamin + GMP + H(+) [RHEA:16049]

Not placed at a step:
Other members. Genes: cobD (Bccel_3267, A0A0L6JQ78), Bccel_3277 (A0A0L6JQ87), Bccel_3282 (A0A0L6JQ92), Bccel_3285 (A0A0L6JQE8), cbiM (Bccel_3289, A0A0L6JQE9), Bccel_3281 (A0A0L6JQP2), cobQ (Bccel_3268, A0A0L6JRH5), Bccel_3278 (A0A0L6JRI4), Bccel_3283 (A0A0L6JRJ0), cbiN (Bccel_3288, A0A0L6JRJ5)
